One subsystem of 1307443.5 (emmamglass/PATHGENN), a genome-scale metabolic model of Fusobacterium hwasookii ChDC F206: 17 reactions and 9 genes.
The model file names no subsystems; reactions are grouped by the subsystem or pathway that their identifiers have in BiGG, VMH, KEGG or MetaCyc, so a group may be only a fragment of its pathway.
The model names genes by KEGG entries, such as fhw:RN87_01990. These are probably homologs, not this organism's own genes.

1. (S)-2-acetolactate pyruvate-lyase (carboxylating), EC 2.2.1.6, 4.1.3.18
   2 Pyruvate + H+ => CO2 + (2S)-2-hydroxy-2-methyl-3-oxobutanoate  (cytosol)
   Genes: fhw:RN87_01990 or fhw:RN87_01985

2. (R)-2,3-Dihydroxy-3-methylbutanoate:NADP+ oxidoreductase (isomerizing), EC 1.1.1.86
   NADPH + H+ + (2S)-2-hydroxy-2-methyl-3-oxobutanoate <=> NADP + (2R)-2,3-dihydroxy-3-methylbutanoate  (cytosol)
   Genes: fhw:RN87_02020

3. (R)-2,3-Dihydroxy-3-methylbutanoate hydro-lyase, EC 4.2.1.9
   (2R)-2,3-dihydroxy-3-methylbutanoate => 3-Methyl-2-oxobutanoate + H2O  (cytosol)
   Genes: fhw:RN87_01975

4. Valine--Pyruvate Aminotransferase, EC 2.6.1.66
   Pyruvate + L-Valine <=> L-Alanine + 3-Methyl-2-oxobutanoate  (cytosol)
   Genes: bpsc:BBPC_0939

5. 2-Isopropylmalate Synthase, EC 2.3.3.13, 4.1.3.12
   H2O + Acetyl-CoA + 3-Methyl-2-oxobutanoate => CoA + H+ + 2-Isopropylmalate  (cytosol)
   Genes: fhw:RN87_01995

6. Isopropylmalate Isomerase, EC 4.2.1.33
   2-Isopropylmalate <=> 2-Isopropylmaleate + H2O  (cytosol)
   Genes: fhw:RN87_02000 or fhw:RN87_02005

7. Isopropylmalate Isomerase, EC 4.2.1.33
   3-Isopropylmalate <=> H2O + 2-Isopropylmaleate  (cytosol)
   Genes: fhw:RN87_02000 or fhw:RN87_02005

8. (S)-2-Acetolactate methylmutase, EC 1.1.1.86, 5.4.99.3
   (2S)-2-hydroxy-2-methyl-3-oxobutanoate <=> 2-Oxo-3-hydroxyisovalerate  (cytosol)
   Genes: fhw:RN87_02020

9. (R)-2,3-Dihydroxy-3-methylbutanoate:NADP+ oxidoreductase, EC 1.1.1.86
   NADP + 2,3-Dihydroxy-isovalerate <=> NADPH + H+ + 2-Oxo-3-hydroxyisovalerate  (cytosol)
   Genes: fhw:RN87_02020

10. (R)-2-Methylmalate Hydro-Lyase, EC 4.2.1.35
   D-Citramalate <=> H2O + Citraconate  (cytosol)
   Genes: fhw:RN87_02000 or fhw:RN87_02005

11. 2-methylmaleate hydratase
   Citraconate + H2O <=> D-erythro-3-Methylmalate  (cytosol)
   Genes: fhw:RN87_02000 or fhw:RN87_02005

12. (2R,3S)-3-methylmalate:NAD+ oxidoreductase, EC 1.1.1.85
   NAD + D-erythro-3-Methylmalate => NADH + CO2 + 2-Oxobutyrate  (cytosol)
   Genes: fhw:RN87_02010

13. Acetolactate Synthase, EC 2.2.1.6
   Pyruvate + H+ + 2-Oxobutyrate <=> CO2 + 2-Aceto-2-hydroxybutanoate  (cytosol)
   Genes: fhw:RN87_01990 or fhw:RN87_01985

14. (S)-2-Aceto-2-hydroxybutanoate:NADP+ oxidoreductase (isomerizing), EC 1.1.1.86, 5.4.99.3
   2-Aceto-2-hydroxybutanoate <=> (R)-3-Hydroxy-3-methyl-2-oxopentanoate  (cytosol)
   Genes: fhw:RN87_02020

15. (R)-2,3-Dihydroxy-3-methylpentanoate:NADP+ oxidoreductase, EC 1.1.1.86
   NADP + 2,3-Dihydroxy-3-methylvalerate <=> NADPH + H+ + (R)-3-Hydroxy-3-methyl-2-oxopentanoate  (cytosol)
   Genes: fhw:RN87_02020

16. Dihydroxy-Acid Dehydratase, EC 4.2.1.9
   2,3-Dihydroxy-3-methylvalerate => 3MOP + H2O  (cytosol)
   Genes: fhw:RN87_01975

17. (2R,3S)-3-isopropylmalate:NAD+ oxidoreductase, EC 1.1.1.85
   NAD + 3-Isopropylmalate <=> 2-isopropyl-3-oxosuccinate + NADH + H+  (cytosol)
   Genes: fhw:RN87_02010

Subsystem: Valine, leucine and isoleucine biosynthesis